Pyrimidine salvage in Sulfuriflexus mobilis aks1

Genome GCF_003967195.1 (Gammaproteobacteria); 3 of 11 orthologous groups present.

- SsnA, Cytosine deaminase (COG0402; EC 3.5.4.1): EL386_RS07060 (WP_126454764.1, 439 aa)
- PyrR, Uracil phosphoribosyltransferase (COG2065; EC 2.4.2.9): EL386_RS01540 (WP_126452606.1, 169 aa)
- NrdA, Ribonucleotide reductase alpha subunit (COG0209; EC 1.17.4.1): EL386_RS14515 (WP_126456938.1, 717 aa)
Not found in this genome: Cdd (COG0295), Upp (COG0035), Udk (COG0572), DeoA (COG0213), NrdB (COG0208), Tdk (COG1435), Udp (COG2820), URH1 (COG1957)
